Cyanoamino acid metabolism - Christiangramia salexigens
KEGG pathway grl00460
Organism: Christiangramia salexigens (Prokaryotes > Bacteria > Bacteroidota > Christiangramia)
Genes are placed on KEGG's reference pathway by orthology. The organism may not use every step.
Class: Metabolism > Metabolism of other amino acids

[Reactions]
* L-Asparagine => L-Aspartate. L-Asparagine + H2O <=> L-Aspartate + Ammonia (R00485, EC 3.5.1.1). Catalysed by L-asparaginase: LPB144_08765; L-asparaginase / beta-aspartyl-peptidase: LPB144_00925, LPB144_10045.
* 3-Cyano-L-alanine => gamma-Glutamyl-beta-cyanoalanine. 3-Cyano-L-alanine + L-Glutamate <=> gamma-Glutamyl-beta-cyanoalanine + H2O (R03970, EC 2.3.2.2). Catalysed by gamma-glutamyltranspeptidase / glutathione hydrolase: LPB144_00155.
* 3-Aminopropiononitrile => gamma-Glutamyl-beta-aminopropiononitrile. 3-Aminopropiononitrile + L-Glutamate <=> gamma-Glutamyl-beta-aminopropiononitrile + H2O (R03971, EC 2.3.2.2). Catalysed by gamma-glutamyltranspeptidase / glutathione hydrolase: LPB144_00155.
* Dhurrin => (S)-4-Hydroxymandelonitrile. Dhurrin + H2O <=> (S)-4-Hydroxymandelonitrile + beta-D-Glucose (R10035, EC 3.2.1.21). Catalysed by beta-glucosidase: LPB144_07410, LPB144_09710.
* Glycine <=> L-Serine. 5,10-Methylenetetrahydrofolate + Glycine + H2O <=> Tetrahydrofolate + L-Serine (R00945, EC 2.1.2.1). Catalysed by glycine hydroxymethyltransferase: glyA (LPB144_05885).
* Prunasin => Mandelonitrile. Prunasin + H2O <=> Mandelonitrile + D-Glucose (R02558, EC 3.2.1.21). Catalysed by beta-glucosidase: LPB144_07410, LPB144_09710.
* Amygdalin => Prunasin. Prunasin + D-Glucose <=> Amygdalin + H2O (R02985, EC 3.2.1.21). Catalysed by beta-glucosidase: LPB144_07410, LPB144_09710.
* Lotaustralin => (2R)-2-Hydroxy-2-methylbutanenitrile. Lotaustralin + H2O <=> (2R)-2-Hydroxy-2-methylbutanenitrile + beta-D-Glucose (R10039, EC 3.2.1.21). Catalysed by beta-glucosidase: LPB144_07410, LPB144_09710.
* Linamarin => Acetone cyanohydrin. Linamarin + H2O <=> Acetone cyanohydrin + beta-D-Glucose (R10040, EC 3.2.1.21). Catalysed by beta-glucosidase: LPB144_07410, LPB144_09710.
